A KEGG organism pathway
Organism: Sulfurospirillum barnesii (Prokaryotes > Bacteria > Campylobacterota > Sulfurospirillum)
Genes are placed on KEGG's reference pathway by orthology. The organism may not use every step.

## Reaction sequence 1
1. D-Fructose 6-phosphate + D-Glyceraldehyde 3-phosphate <=> D-Erythrose 4-phosphate + D-Xylulose 5-phosphate (R01067, EC 2.2.1.1). Catalysed by transketolase: Sulba_2048.
2. D-Erythrose 4-phosphate + D-Fructose 6-phosphate <=> Sedoheptulose 7-phosphate + D-Glyceraldehyde 3-phosphate. Sedoheptulose 7-phosphate + D-Glyceraldehyde 3-phosphate <=> D-Erythrose 4-phosphate + D-Fructose 6-phosphate (R08575, EC 2.2.1.2). Catalysed by transaldolase: Sulba_0227.
3. Sedoheptulose 7-phosphate + D-Glyceraldehyde 3-phosphate <=> D-Ribose 5-phosphate + D-Xylulose 5-phosphate (R01641, EC 2.2.1.1). Catalysed by transketolase: Sulba_2048.
4. D-Xylulose 5-phosphate <=> D-Ribulose 5-phosphate. D-Ribulose 5-phosphate <=> D-Xylulose 5-phosphate (R01529, EC 5.1.3.1). Catalysed by ribulose-phosphate 3-epimerase: Sulba_1674.
5. D-Ribulose 5-phosphate <=> D-Ribose 5-phosphate. D-Ribose 5-phosphate <=> D-Ribulose 5-phosphate (R01056, EC 5.3.1.6). Catalysed by ribose 5-phosphate isomerase B: Sulba_0893.

## Reaction sequence 2 (genes listed for only part of it)
1. beta-D-Glucose 6-phosphate => D-Glucono-1,5-lactone 6-phosphate. Reaction R02736 or R10907. No gene is listed for this step.
2. D-Glucono-1,5-lactone 6-phosphate => 6-Phospho-D-gluconate. Reaction R02035. No gene is listed for this step.
3. 6-Phospho-D-gluconate => D-Ribulose 5-phosphate. Reaction R01528 or R10221. No gene is listed for this step.
4. D-Ribulose 5-phosphate <=> D-Xylulose 5-phosphate. Reaction R01529 (Sulba_1674), as in step 4 of reaction sequence 1.
5. From the product of step 3: D-Ribulose 5-phosphate <=> D-Ribose 5-phosphate. Reaction R01056 (Sulba_0893), as in step 5 of reaction sequence 1.
6. D-Ribose 5-phosphate + D-Xylulose 5-phosphate <=> Sedoheptulose 7-phosphate + D-Glyceraldehyde 3-phosphate. Reaction R01641 (Sulba_2048), as in step 3 of reaction sequence 1.
7. Sedoheptulose 7-phosphate + D-Glyceraldehyde 3-phosphate <=> D-Erythrose 4-phosphate + D-Fructose 6-phosphate. Reaction R08575 (Sulba_0227), as in step 2 of reaction sequence 1.
8. D-Erythrose 4-phosphate + D-Xylulose 5-phosphate <=> D-Fructose 6-phosphate + D-Glyceraldehyde 3-phosphate. Reaction R01067 (Sulba_2048), as in step 1 of reaction sequence 1.
9. D-Fructose 6-phosphate <=> alpha-D-Glucose 6-phosphate. alpha-D-Glucose 6-phosphate <=> D-Fructose 6-phosphate (R13199, EC 5.3.1.9). Catalysed by glucose-6-phosphate isomerase: Sulba_1142.
10. alpha-D-Glucose 6-phosphate <=> beta-D-Glucose 6-phosphate (R02739, EC 5.3.1.9). Catalysed by glucose-6-phosphate isomerase: Sulba_1142.

## Further reactions
* D-Fructose 1,6-bisphosphate <=> D-Glyceraldehyde 3-phosphate. D-Fructose 1,6-bisphosphate <=> Glycerone phosphate + D-Glyceraldehyde 3-phosphate (R01068, EC 4.1.2.13). Catalysed by fructose-bisphosphate aldolase, class II: Sulba_1401.
* D-Ribose 5-phosphate <=> 5-Phospho-alpha-D-ribose 1-diphosphate. ATP + D-Ribose 5-phosphate <=> AMP + 5-Phospho-alpha-D-ribose 1-diphosphate (R01049, EC 2.7.6.1). Catalysed by ribose-phosphate pyrophosphokinase: Sulba_0327.
* D-Glyceraldehyde => D-Glycerate. D-Glyceraldehyde + H2O + Oxidized ferredoxin <=> D-Glycerate + H+ + Reduced ferredoxin (R08571, EC 1.2.7.5). Catalysed by aldehyde:ferredoxin oxidoreductase: Sulba_1777.
* D-Xylulose 5-phosphate => D-Glyceraldehyde 3-phosphate. D-Xylulose 5-phosphate + Orthophosphate <=> Acetyl phosphate + D-Glyceraldehyde 3-phosphate + H2O (R01621, EC 4.1.2.9). Catalysed by xylulose-5-phosphate/fructose-6-phosphate phosphoketolase: Sulba_1196.
* D-Fructose 1,6-bisphosphate => D-Fructose 6-phosphate. D-Fructose 1,6-bisphosphate + H2O <=> D-Fructose 6-phosphate + Orthophosphate (R00762, EC 3.1.3.11). Catalysed by fructose-1,6-bisphosphatase I: Sulba_0729.
* alpha-D-Glucose 6-phosphate <=> beta-D-Fructose 6-phosphate (R02740, EC 5.3.1.9). Catalysed by glucose-6-phosphate isomerase: Sulba_1142.
* alpha-D-Ribose 1-phosphate <=> D-Ribose 5-phosphate (R01057, EC 5.4.2.2). Catalysed by phosphomannomutase / phosphoglucomutase: Sulba_1885.

Name of this pathway: Pentose phosphate pathway - Sulfurospirillum barnesii
KEGG pathway sba00030
Class: Metabolism > Carbohydrate metabolism

The pentose phosphate pathway is a process of glucose turnover that produces NADPH as reducing equivalents and pentoses as essential parts of nucleotides. There are two different phases in the pathway. One is irreversible oxidative phase in which glucose-6P is converted to ribulose-5P by oxidative decarboxylation, and NADPH is generated. The other is reversible non-oxidative phase in which phosphorylated sugars are interconverted to generate xylulose-5P, ribulose-5P, and ribose-5P. Phosphoribosyl pyrophosphate (PRPP) formed from ribose-5P is an activated compound used in the biosynthesis of histidine and purine/pyrimidine nucleotides. This pathway map also shows the Entner-Doudoroff pathway where 6-P-gluconate is dehydrated and then cleaved into pyruvate and glyceraldehyde-3P.

## Modules complete in this genome
* PRPP biosynthesis, ribose-5P => PRPP (M00005)
* Pentose phosphate pathway, non-oxidative phase, fructose-6P => ribose-5P (M00007)
